Pyrimidine catabolism in Sinomonas humi MUSC 117
Subsystem of EMBL GEMs Sinomonas humi MUSC 117, a genome-scale metabolic model of Sinomonas humi MUSC 117. It holds 3 reactions and 1 gene.
The model file names no subsystems; reactions are grouped by the subsystem or pathway that their identifiers have in BiGG, VMH, KEGG or MetaCyc, so a group may be only a fragment of its pathway.

- 5,6-dihydrouracil + H2O → H+ + N-Carbamoyl-beta-alanine in the cytosol. Dihydropyrimidinase (5,6-dihydrouracil) (EC 3.5.2.2), no gene assigned.
- 2 H+ + H2O + N-Carbamoyl-beta-alanine → Beta-Alanine + CO2 + Ammonium in the cytosol. B-ureidopropionase (EC 3.5.1.6), encoded by WP_043121749.1.
- 5,6-dihydrouracil + Nicotinamide adenine dinucleotide phosphate ⇌ H+ + Nicotinamide adenine dinucleotide phosphate - reduced + Uracil in the cytosol. Dihydrouracil dehydrogenase (NADP) (EC 1.3.1.2), no gene assigned.